Organism: Schrenkiella parvula
Source: MapMan bin assignment (PLAZA 5.0)

Nucleoporin (2):
Sp1g38990, Sp3g14320

Nucleoporin (1):
Sp5g34360

Nucleoporin (1):
Sp3g08960

MapMan bin: Protein translocation > nucleus > nucleocytoplasmic transport > nuclear pore complex (NPC) > nuclear basket
Identifier: 23.5.1.1.5
Parent bin: Protein translocation > nucleus > nucleocytoplasmic transport > nuclear pore complex (NPC)
Child terms with annotated genes: Protein translocation > nucleus > nucleocytoplasmic transport > nuclear pore complex (NPC) > nuclear basket > nucleoporin (NUP50) (2); Protein translocation > nucleus > nucleocytoplasmic transport > nuclear pore complex (NPC) > nuclear basket > nucleoporin (NUA) (1); Protein translocation > nucleus > nucleocytoplasmic transport > nuclear pore complex (NPC) > nuclear basket > nucleoporin (NUP1/NUP136) (1)
